Riboflavin metabolism - Hydrocurvibacter mobilis
KEGG pathway hmz00740
Organism: Hydrocurvibacter mobilis (Prokaryotes > Bacteria > Campylobacterota > Hydrocurvibacte)
The steps and any description are KEGG's general ones. This genome's genes are matched to them by orthology.
Only part of this genome's gene assignments is listed here.
Class: Metabolism > Metabolism of cofactors and vitamins

## Reactions
GTP => 2,5-Diamino-6-(5-phospho-D-ribosylamino)pyrimidin-4(3H)-one. GTP + 4 H2O <=> Formate + 2,5-Diamino-6-(5-phospho-D-ribosylamino)pyrimidin-4(3H)-one + 2 Orthophosphate (R00425, EC 3.5.4.25). Catalysed by GTP cyclohydrolase II: ribA (WCX87_01145).
2,5-Diamino-6-(5-phospho-D-ribosylamino)pyrimidin-4(3H)-one => 5-Amino-6-(5'-phosphoribosylamino)uracil. 2,5-Diamino-6-(5-phospho-D-ribosylamino)pyrimidin-4(3H)-one + H2O <=> 5-Amino-6-(5'-phosphoribosylamino)uracil + Ammonia (R03459, EC 3.5.4.26). Catalysed by diaminohydroxyphosphoribosylaminopyrimidine deaminase / 5-amino-6-(5-phosphoribosylamino)uracil reductase: ribD (WCX87_09155).
5-Amino-6-(5'-phosphoribosylamino)uracil => 5-Amino-6-(5'-phospho-D-ribitylamino)uracil. 5-Amino-6-(5'-phospho-D-ribitylamino)uracil + NADP+ <=> 5-Amino-6-(5'-phosphoribosylamino)uracil + NADPH + H+ (R03458, EC 1.1.1.193). Catalysed by diaminohydroxyphosphoribosylaminopyrimidine deaminase / 5-amino-6-(5-phosphoribosylamino)uracil reductase: ribD.
5-Amino-6-(1-D-ribitylamino)uracil + L-3,4-Dihydroxybutan-2-one 4-phosphate => 6,7-Dimethyl-8-(D-ribityl)lumazine. 5-Amino-6-(1-D-ribitylamino)uracil + L-3,4-Dihydroxybutan-2-one 4-phosphate <=> 6,7-Dimethyl-8-(D-ribityl)lumazine + 2 H2O + Orthophosphate (R04457, EC 2.5.1.78). Catalysed by 6,7-dimethyl-8-ribityllumazine synthase: ribE (WCX87_01235).
6,7-Dimethyl-8-(D-ribityl)lumazine => Riboflavin. 2 6,7-Dimethyl-8-(D-ribityl)lumazine <=> Riboflavin + 5-Amino-6-(1-D-ribitylamino)uracil (R00066, EC 2.5.1.9). Catalysed by riboflavin synthase: ribE (WCX87_10170).
Reduced FMN => Dimethylbenzimidazole. Reduced FMN + Oxygen <=> Dimethylbenzimidazole + D-Erythrose 4-phosphate + H2O (R09083, EC 1.13.11.79). Catalysed by 5,6-dimethylbenzimidazole synthase: bluB (WCX87_05815).
